# Nucleotide excision repair - Piscinibacterium candidicorallinum
KEGG pathway pcaz03420
Organism: Piscinibacterium candidicorallinum (Prokaryotes > Bacteria > Betaproteobacteria > Piscinibacterium)
Genes are placed on KEGG's reference pathway by orthology. The organism may not use every step.
Only part of this genome's gene assignments is listed here.
Class: Genetic Information Processing > Replication and repair

## Genes
* ligA (ACMDW7_08835): DNA ligase (NAD+) [K01972; EC 6.5.1.2]
* polA (ACMDW7_11235): DNA polymerase I [K02335; EC 2.7.7.7]
* uvrA (ACMDW7_14540): excinuclease ABC subunit A [K03701]
* uvrA (ACMDW7_15480): excinuclease ABC subunit A [K03701]
* uvrB (ACMDW7_10120): excinuclease ABC subunit B [K03702]
* uvrC (ACMDW7_07890): excinuclease ABC subunit C [K03703]
* mfd (ACMDW7_08795): transcription-repair coupling factor (superfamily II helicase) [K03723; EC 5.6.2.4]
